Lipoic acid metabolism - Aeromicrobium sp. A1-2
KEGG pathway aeb00785
Organism: Aeromicrobium sp. A1-2 (Prokaryotes > Bacteria > Actinomycetota > Aeromicrobium)
Derived from the reference map by orthology, which does not show that the pathway is active here.
Class: Metabolism > Metabolism of cofactors and vitamins

## Pyruvate oxidation, pyruvate => acetyl-CoA (module M00307, complete in this genome)
Step 1: Pyruvate + Thiamin diphosphate => 2-(alpha-Hydroxyethyl)thiamine diphosphate. Pyruvate + Thiamin diphosphate <=> 2-(alpha-Hydroxyethyl)thiamine diphosphate + CO2 (R00014, EC 1.2.4.1). Catalysed by pyruvate dehydrogenase E1 component: aceE (C6I20_04910).
Step 2: 2-(alpha-Hydroxyethyl)thiamine diphosphate + Enzyme N6-(lipoyl)lysine <=> [Dihydrolipoyllysine-residue acetyltransferase] S-acetyldihydrolipoyllysine + Thiamin diphosphate (R03270, EC 1.2.4.1). Catalysed by pyruvate dehydrogenase E1 component: aceE.
Step 3: [Dihydrolipoyllysine-residue acetyltransferase] S-acetyldihydrolipoyllysine => Acetyl-CoA + Enzyme N6-(dihydrolipoyl)lysine. Acetyl-CoA + Enzyme N6-(dihydrolipoyl)lysine <=> CoA + [Dihydrolipoyllysine-residue acetyltransferase] S-acetyldihydrolipoyllysine (R02569, EC 2.3.1.12). Catalysed by pyruvate dehydrogenase E2 component (dihydrolipoyllysine-residue acetyltransferase): sucB (C6I20_05385).
  Alternative to steps 1-3: Pyruvate => Acetyl-CoA. Pyruvate + CoA + NAD+ <=> Acetyl-CoA + CO2 + NADH + H+ (R00209, EC 1.2.1.104). Catalysed by pyruvate dehydrogenase E1 component: aceE; dihydrolipoyl dehydrogenase: lpdA (C6I20_05390); pyruvate dehydrogenase E2 component (dihydrolipoyllysine-residue acetyltransferase): sucB.
Step 4: Enzyme N6-(dihydrolipoyl)lysine <=> Enzyme N6-(lipoyl)lysine. Enzyme N6-(dihydrolipoyl)lysine + NAD+ <=> Enzyme N6-(lipoyl)lysine + NADH + H+ (R07618, EC 1.8.1.4). Catalysed by dihydrolipoyl dehydrogenase: lpdA.

## Lipoic acid biosynthesis, plants and bacteria, octanoyl-ACP => dihydrolipoyl-E2/H (module M00881, complete in this genome)
Step 1: Octanoyl-[acp] => [Lipoyl-carrier protein E2]-N6-octanoyl-L-lysine. Octanoyl-[acp] + Lipoyl-carrier protein E2 <=> [Lipoyl-carrier protein E2]-N6-octanoyl-L-lysine + Acyl-carrier protein (R12427, EC 2.3.1.181). Catalysed by lipoyl(octanoyl) transferase: C6I20_05370.
Step 2: [Lipoyl-carrier protein E2]-N6-octanoyl-L-lysine => Enzyme N6-(dihydrolipoyl)lysine. [Lipoyl-carrier protein E2]-N6-octanoyl-L-lysine + [Fe-S] cluster scaffold protein carrying a [4Fe-4S]2+ cluster + 2 S-Adenosyl-L-methionine + 2 Reduced [2Fe-2S] ferredoxin + 8 H+ <=> Enzyme N6-(dihydrolipoyl)lysine + [Fe-S] cluster scaffold protein + 2 Hydrogen sulfide + 4 Fe2+ + 2 L-Methionine + 2 5'-Deoxyadenosine + 2 Oxidized [2Fe-2S] ferredoxin (R12423, EC 2.8.1.8). Catalysed by lipoyl synthase: lipA (C6I20_05365).
Step 3: From the substrate of step 1: Octanoyl-[acp] => [Glycine cleavage system H]-N6-octanoyl-L-lysine. Octanoyl-[acp] + Glycine cleavage system H <=> [Glycine cleavage system H]-N6-octanoyl-L-lysine + Acyl-carrier protein (R12428, EC 2.3.1.181). Catalysed by lipoyl(octanoyl) transferase: C6I20_05370.
Step 4: [Glycine cleavage system H]-N6-octanoyl-L-lysine => Dihydrolipoylprotein. [Glycine cleavage system H]-N6-octanoyl-L-lysine + [Fe-S] cluster scaffold protein carrying a [4Fe-4S]2+ cluster + 2 S-Adenosyl-L-methionine + 2 Reduced [2Fe-2S] ferredoxin + 8 H+ <=> Dihydrolipoylprotein + [Fe-S] cluster scaffold protein + 2 Hydrogen sulfide + 4 Fe2+ + 2 L-Methionine + 2 5'-Deoxyadenosine + 2 Oxidized [2Fe-2S] ferredoxin (R12424, EC 2.8.1.8). Catalysed by lipoyl synthase: lipA.

## Glycine cleavage system (module M00621, complete in this genome)
Step 1: Glycine + Lipoylprotein <=> [Protein]-S8-aminomethyldihydrolipoyllysine + CO2 (R03425, EC 1.4.4.2). Catalysed by glycine cleavage system P protein (glycine dehydrogenase): gcvP (C6I20_07150).
Step 2: [Protein]-S8-aminomethyldihydrolipoyllysine + Tetrahydrofolate <=> Dihydrolipoylprotein + 5,10-Methylenetetrahydrofolate + Ammonia (R04125, EC 2.1.2.10). Catalysed by glycine cleavage system T protein (aminomethyltransferase): gcvT (C6I20_05410).
Step 3: Dihydrolipoylprotein <=> Lipoylprotein. Dihydrolipoylprotein + NAD+ <=> Lipoylprotein + NADH + H+ (R03815, EC 1.8.1.4). Catalysed by dihydrolipoyl dehydrogenase: lpdA.
Step 4: From the substrate of step 2: Glycine + Tetrahydrofolate => Ammonia + 5,10-Methylenetetrahydrofolate. Glycine + Tetrahydrofolate + NAD+ <=> 5,10-Methylenetetrahydrofolate + Ammonia + CO2 + NADH + H+ (R01221, EC 1.4.1.27). Catalysed by glycine cleavage system P protein (glycine dehydrogenase): gcvP; dihydrolipoyl dehydrogenase: lpdA; glycine cleavage system T protein (aminomethyltransferase): gcvT; glycine cleavage system H protein: gcvH (C6I20_07175).

## Further reactions
  Links Enzyme N6-(dihydrolipoyl)lysine + 2-Methylpropanoyl-CoA and [Dihydrolipoyllysine-residue (2-methylpropanoyl)transferase] S-(2-methylpropanoyl)dihydrolipoyllysine. 2-Methylpropanoyl-CoA + Enzyme N6-(dihydrolipoyl)lysine <=> CoA + [Dihydrolipoyllysine-residue (2-methylpropanoyl)transferase] S-(2-methylpropanoyl)dihydrolipoyllysine (R02662, EC 2.3.1.168). Catalysed by 2-oxoisovalerate dehydrogenase E2 component (dihydrolipoyl transacylase): C6I20_12965, C6I20_16370.
  Links Enzyme N6-(dihydrolipoyl)lysine + (S)-2-Methylbutanoyl-CoA and [Dihydrolipoyllysine-residue (2-methylpropanoyl)transferase] S-(2-methylbutanoyl)dihydrolipoyllysine. (S)-2-Methylbutanoyl-CoA + Enzyme N6-(dihydrolipoyl)lysine <=> CoA + [Dihydrolipoyllysine-residue (2-methylpropanoyl)transferase] S-(2-methylbutanoyl)dihydrolipoyllysine (R03174, EC 2.3.1.168). Catalysed by 2-oxoisovalerate dehydrogenase E2 component (dihydrolipoyl transacylase): C6I20_12965, C6I20_16370.
  Links Enzyme N6-(dihydrolipoyl)lysine + 3-Methylbutanoyl-CoA and [Dihydrolipoyllysine-residue (2-methylpropanoyl)transferase] S-(3-methylbutanoyl)dihydrolipoyllysine. 3-Methylbutanoyl-CoA + Enzyme N6-(dihydrolipoyl)lysine <=> CoA + [Dihydrolipoyllysine-residue (2-methylpropanoyl)transferase] S-(3-methylbutanoyl)dihydrolipoyllysine (R04097, EC 2.3.1.168). Catalysed by 2-oxoisovalerate dehydrogenase E2 component (dihydrolipoyl transacylase): C6I20_12965, C6I20_16370.
  2-Oxoglutarate + Thiamin diphosphate => 3-Carboxy-1-hydroxypropyl-ThPP. 2-Oxoglutarate + Thiamin diphosphate <=> 3-Carboxy-1-hydroxypropyl-ThPP + CO2 (R00621, EC 1.2.4.2). Catalysed by multifunctional 2-oxoglutarate metabolism enzyme: kgd (C6I20_10550).
  3-Carboxy-1-hydroxypropyl-ThPP + Enzyme N6-(lipoyl)lysine <=> [Dihydrolipoyllysine-residue succinyltransferase] S-succinyldihydrolipoyllysine + Thiamin diphosphate (R03316, EC 1.2.4.2). Catalysed by multifunctional 2-oxoglutarate metabolism enzyme: kgd.
  Links Thiamin diphosphate + 3-Methyl-2-oxobutanoic acid and 2-Methyl-1-hydroxypropyl-ThPP. 3-Methyl-2-oxobutanoic acid + Thiamin diphosphate <=> 2-Methyl-1-hydroxypropyl-ThPP + CO2 (R07599, EC 1.2.4.4). Catalysed by 2-oxoisovalerate dehydrogenase E1 component subunit alpha: pdhA (C6I20_12975), pdhA (C6I20_16360); 2-oxoisovalerate dehydrogenase E1 component subunit beta: C6I20_12970, C6I20_16365; 2-oxoisovalerate dehydrogenase E1 component: C6I20_02200.
  Links 2-Methyl-1-hydroxypropyl-ThPP + Enzyme N6-(lipoyl)lysine and Thiamin diphosphate + [Dihydrolipoyllysine-residue (2-methylpropanoyl)transferase] S-(2-methylpropanoyl)dihydrolipoyllysine. 2-Methyl-1-hydroxypropyl-ThPP + Enzyme N6-(lipoyl)lysine <=> [Dihydrolipoyllysine-residue (2-methylpropanoyl)transferase] S-(2-methylpropanoyl)dihydrolipoyllysine + Thiamin diphosphate (R07600, EC 1.2.4.4). Catalysed by 2-oxoisovalerate dehydrogenase E1 component subunit alpha: pdhA; 2-oxoisovalerate dehydrogenase E1 component subunit beta: C6I20_12970, C6I20_16365; 2-oxoisovalerate dehydrogenase E1 component: C6I20_02200.
  Links Thiamin diphosphate + 4-Methyl-2-oxopentanoate and 3-Methyl-1-hydroxybutyl-ThPP. 4-Methyl-2-oxopentanoate + Thiamin diphosphate <=> 3-Methyl-1-hydroxybutyl-ThPP + CO2 (R07601, EC 1.2.4.4). Catalysed by 2-oxoisovalerate dehydrogenase E1 component subunit alpha: pdhA; 2-oxoisovalerate dehydrogenase E1 component subunit beta: C6I20_12970, C6I20_16365; 2-oxoisovalerate dehydrogenase E1 component: C6I20_02200.
  Links 3-Methyl-1-hydroxybutyl-ThPP + Enzyme N6-(lipoyl)lysine and Thiamin diphosphate + [Dihydrolipoyllysine-residue (2-methylpropanoyl)transferase] S-(3-methylbutanoyl)dihydrolipoyllysine. 3-Methyl-1-hydroxybutyl-ThPP + Enzyme N6-(lipoyl)lysine <=> [Dihydrolipoyllysine-residue (2-methylpropanoyl)transferase] S-(3-methylbutanoyl)dihydrolipoyllysine + Thiamin diphosphate (R07602, EC 1.2.4.4). Catalysed by 2-oxoisovalerate dehydrogenase E1 component subunit alpha: pdhA; 2-oxoisovalerate dehydrogenase E1 component subunit beta: C6I20_12970, C6I20_16365; 2-oxoisovalerate dehydrogenase E1 component: C6I20_02200.
  Links Thiamin diphosphate + (S)-3-Methyl-2-oxopentanoic acid and 2-Methyl-1-hydroxybutyl-ThPP. (S)-3-Methyl-2-oxopentanoic acid + Thiamin diphosphate <=> 2-Methyl-1-hydroxybutyl-ThPP + CO2 (R07603, EC 1.2.4.4). Catalysed by 2-oxoisovalerate dehydrogenase E1 component subunit alpha: pdhA; 2-oxoisovalerate dehydrogenase E1 component subunit beta: C6I20_12970, C6I20_16365; 2-oxoisovalerate dehydrogenase E1 component: C6I20_02200.
  Links 2-Methyl-1-hydroxybutyl-ThPP + Enzyme N6-(lipoyl)lysine and Thiamin diphosphate + [Dihydrolipoyllysine-residue (2-methylpropanoyl)transferase] S-(2-methylbutanoyl)dihydrolipoyllysine. 2-Methyl-1-hydroxybutyl-ThPP + Enzyme N6-(lipoyl)lysine <=> [Dihydrolipoyllysine-residue (2-methylpropanoyl)transferase] S-(2-methylbutanoyl)dihydrolipoyllysine + Thiamin diphosphate (R07604, EC 1.2.4.4). Catalysed by 2-oxoisovalerate dehydrogenase E1 component subunit alpha: pdhA; 2-oxoisovalerate dehydrogenase E1 component subunit beta: C6I20_12970, C6I20_16365; 2-oxoisovalerate dehydrogenase E1 component: C6I20_02200.
  [Dihydrolipoyllysine-residue succinyltransferase] S-succinyldihydrolipoyllysine => Succinyl-CoA + Enzyme N6-(dihydrolipoyl)lysine. Succinyl-CoA + Enzyme N6-(dihydrolipoyl)lysine <=> CoA + [Dihydrolipoyllysine-residue succinyltransferase] S-succinyldihydrolipoyllysine (R02570, EC 2.3.1.61). Catalysed by multifunctional 2-oxoglutarate metabolism enzyme: kgd.

## Compounds on the reference map, across all species
CO2; Ammonia; Pyruvate; Acetyl-CoA; 2-Oxoglutarate; Glycine; Thiamin diphosphate; Succinyl-CoA; Tetrahydrofolate; 3-Methyl-2-oxobutanoic acid; 5,10-Methylenetetrahydrofolate; 4-Methyl-2-oxopentanoate; 2-Oxoadipate; Glutaryl-CoA; 2-Methylpropanoyl-CoA; (S)-3-Methyl-2-oxopentanoic acid; [Protein]-S8-aminomethyldihydrolipoyllysine; Octanoyl-CoA; Lipoylprotein; Dihydrolipoate; 3-Methylbutanoyl-CoA; Dihydrolipoylprotein; 2-(alpha-Hydroxyethyl)thiamine diphosphate; 3-Carboxy-1-hydroxypropyl-ThPP; Octanoyl-[acp]; [Dihydrolipoyllysine-residue succinyltransferase] S-glutaryldihydrolipoyllysine; Octanoic acid; Enzyme N6-(lipoyl)lysine; Enzyme N6-(dihydrolipoyl)lysine; 3-Methyl-1-hydroxybutyl-ThPP; [Dihydrolipoyllysine-residue (2-methylpropanoyl)transferase] S-(3-methylbutanoyl)dihydrolipoyllysine; 2-Methyl-1-hydroxypropyl-ThPP; [Dihydrolipoyllysine-residue (2-methylpropanoyl)transferase] S-(2-methylpropanoyl)dihydrolipoyllysine; 2-Methyl-1-hydroxybutyl-ThPP; [Dihydrolipoyllysine-residue (2-methylpropanoyl)transferase] S-(2-methylbutanoyl)dihydrolipoyllysine; (S)-2-Methylbutanoyl-CoA; Lipoyl-AMP; (R)-Lipoate; [Dihydrolipoyllysine-residue succinyltransferase] S-succinyldihydrolipoyllysine; [Dihydrolipoyllysine-residue acetyltransferase] S-acetyldihydrolipoyllysine; [Glycine cleavage system H]-N6-octanoyl-L-lysine; [Lipoyl-carrier protein E2]-N6-octanoyl-L-lysine; Dihydrolipoyl-AMP; 4-Carboxy-1-hydroxybutyryl-ThPP

## Modules complete in this genome
  Glycine cleavage system (M00621)
  Pyruvate oxidation, pyruvate => acetyl-CoA (M00307)
  Lipoic acid biosynthesis, plants and bacteria, octanoyl-ACP => dihydrolipoyl-E2/H (M00881)

## Related pathways
  Citrate cycle (TCA cycle); Fatty acid biosynthesis; Glycine, serine and threonine metabolism; Valine, leucine and isoleucine degradation; Lysine degradation; Pyruvate metabolism
